One subsystem of Gut microbiome atlas model msp_0240, a genome-scale metabolic model of unclassified Oscillospiraceae (metagenomic species pangenome msp_0240): 5 reactions.
The model file names no subsystems; reactions are grouped by the subsystem or pathway that their identifiers have in BiGG, VMH, KEGG or MetaCyc, so a group may be only a fragment of its pathway.

1. pyrimidine phosphatase, EC 3.1.3.-
   H2O + 5-Amino-6--5-phosphoribitylaminouracil => Phosphate + H+ + 4--1-D-Ribitylamino-5-aminouracil  (cytosol)

2. 6,7-Dimethyl-8-(1-D-ribityl)lumazine:6,7-dimethyl-8-(1-D-ribityl), EC 2.5.1.9
   4--1-D-Ribitylamino-5-aminouracil + 3-4-dihydroxy-2-butanone4-phosphate <=> 2 H2O + Phosphate + H+ + 6-7-Dimethyl-8--1-D-ribityllumazine  (cytosol)

3. ATP:FMN adenylyltransferase, EC 2.7.7.2
   ATP + FMN => PPi + FAD  (cytosol)

4. Riboflavin-5-phosphate phosphohydrolase (acid optimum), EC 3.1.3.2
   H2O + FMN => Phosphate + H+ + Riboflavin  (cytosol)

5. ATP:riboflavin 5'-phosphotransferase, EC 2.7.1.26
   ATP + Riboflavin => ADP + FMN  (cytosol)

Subsystem: Riboflavin metabolism